Coenzyme A biosynthesis in Metapseudomonas resinovorans NBRC 106553

Class: Cofactor biosynthesis. Proteins placed by automatic annotation (unreviewed entries).

Sub-pathway: CoA from (R)-pantothenate
Step 1 of 5: pantothenate kinase (EC 2.7.1.33). Genes: coaX (PCA10_05760, S6ALN4)
  (R)-pantothenate + ATP = (R)-4'-phosphopantothenate + ADP + H(+) [RHEA:16373]
Step 3 of 5: phosphopantothenoylcysteine decarboxylase (EC 4.1.1.36); phosphopantothenate--cysteine ligase (CTP) (EC 6.3.2.5). Genes: coaBC (PCA10_55220, S6BQE5)
  N-[(R)-4-phosphopantothenoyl]-L-cysteine + H(+) = (R)-4'-phosphopantetheine + CO2 [RHEA:16793]
  (R)-4'-phosphopantothenate + L-cysteine + CTP = N-[(R)-4-phosphopantothenoyl]-L-cysteine + CMP + diphosphate + H(+) [RHEA:19397]
Step 4 of 5: pantetheine-phosphate adenylyltransferase (EC 2.7.7.3). Genes: coaD (PCA10_02570, S6BAB6)
  (R)-4'-phosphopantetheine + ATP + H(+) = 3'-dephospho-CoA + diphosphate [RHEA:19801]
Step 5 of 5: dephospho-CoA kinase (EC 2.7.1.24). Genes: coaE (PCA10_09600, S6ACS6)
  3'-dephospho-CoA + ATP = ADP + CoA + H(+) [RHEA:18245]
